EMBL GEMs Sphingomonas pituitosa NBRC 102491: Lysine biosynthesis
Organism: Sphingomonas pituitosa NBRC 102491
3 reactions and 2 genes.
The model file names no subsystems; reactions are grouped by the subsystem or pathway that their identifiers have in BiGG, VMH, KEGG or MetaCyc, so a group may be only a fragment of its pathway.

reaction | equation | compartment | EC | gene rule | PMID
L-2,3,4,5-tetrahydrodipicolinate N2-acetyltransferase | Acetyl-CoA + H2O + 2,3,4,5-Tetrahydrodipicolinate → CoA + N-Acetyl-L-2-amino-6-oxopimelate | cytosol | 2.3.1.89 | WP_084253340.1 | -
E N-acetyl-L,L-diaminopimelate aminotransferase | L-Glutamate + N-Acetyl-L-2-amino-6-oxopimelate ⇌ 2-Oxoglutarate + N6-Acetyl-LL-2,6-diaminoheptanedioate | cytosol | 2.6.1.- | WP_066719474.1 | -
N-acetyl-L,L-diaminopimelate deacetylase | H2O + N6-Acetyl-LL-2,6-diaminoheptanedioate ⇌ LL-2,6-Diaminoheptanedioate + Acetate | cytosol | 3.5.1.47 | - | -